A KEGG organism pathway
Organism: Flavobacterium collinsii (Prokaryotes > Bacteria > Bacteroidota > Flavobacterium)
The steps and any description are KEGG's general ones. This genome's genes are matched to them by orthology.

[Genes]
- TRV642_0729: 5-formyltetrahydrofolate cyclo-ligase [K01934; EC 6.3.3.2]
- dfrA (TRV642_1496): Dihydrofolate reductase [K00287; EC 1.5.1.3]
- glyA (TRV642_2994): serine hydroxymethyltransferase [K00600; EC 2.1.2.1]
- thyA (TRV642_1499): thymidylate synthase [K00560; EC 2.1.1.45]
- metHb (TRV642_1543): Cobalamin-dependent methionine synthase, cobalamin-binding module [K00548; EC 2.1.1.13]

This pathway is Folate transport and metabolism - Flavobacterium collinsii.
KEGG pathway fcs04981
Class: Organismal Systems > Digestive system
